Pathway: Cationic antimicrobial peptide (CAMP) resistance - Candidatus Methylopumilus universalis
KEGG pathway muv01503
Organism: Candidatus Methylopumilus universalis (Prokaryotes > Bacteria > Betaproteobacteria > Methylopumilus)
Projected from a reference pathway through KEGG orthologs, so not all of it need apply to this organism.
Only part of this genome's gene assignments is listed here.
Class: Human Diseases > Drug resistance: antimicrobial

Interactions and regulation (reference wiring, genes placed by orthology)
- lpxA activates KDO2-lipid A.

Genes
- lpxA (FIT94_03445): UDP-N-acetylglucosamine acyltransferase [K00677; EC 2.3.1.129]
